L-tryptophan degradation via kynurenine pathway in Janthinobacterium agaricidamnosum

Class: Amino-acid degradation. Proteins placed by automatic annotation (unreviewed entries).

Sub-pathway: L-kynurenine from L-tryptophan
Step 1 of 2: tryptophan 2,3-dioxygenase (EC 1.13.11.11). Genes: kynA (D9M09_07875, A0A3G2E6S7)
  L-tryptophan + O2 = N-formyl-L-kynurenine [RHEA:24536]
